Arginine degradation

Organism: Oryza glumaepatula
Source: Plant Reactome R-OGU-1119289; GO: obsolete L-arginine catabolic process to proline via ornithine (GO:0010121)

Inferred computationally, by protein orthology, from the curated rice pathway; names of forms and residue numbers follow that pathway's proteins.

Parent pathway: Amino acid biosynthesis

Steps, following the curated links (steps without a link are placed after those that make their inputs):

1. Conversion of arginine to ornithine
Reaction: H2O + L-Arg => Urea + L-Orn
Takes place in: mitochondrial matrix
Catalysed by: OGLUM04G00270, arginase activity (EC 3.5.3.1)
Where:
  L-Arg = L-argininium(1+)
  L-Orn = L-ornithinium(1+)
Followed by: step 2

2. Conversion of ornithine to glutamate g-semialdehyde
Reaction: L-Orn + 2OG => L-Glu5S + L-Glu
Takes place in: mitochondrial matrix
Catalysed by: OGLUM03G28010, L-ornithine transaminase activity (EC 2.6.1.13)
Where:
  2OG = 2-oxoglutarate(2-)
  L-Glu5S = L-glutamic 5-semialdehyde zwitterion
  L-Glu = L-glutamate(1-)

3. Conversion of P5C to glutamate
Reaction: 1PYR-5COOH + NAD+ => NADH + H+ + L-Glu
Takes place in: mitochondrial matrix
Catalysed by: OGLUM05G25390, L-glutamate gamma-semialdehyde dehydrogenase (NAD+) activity (EC 1.2.1.88)
Where:
  1PYR-5COOH = (S)-1-pyrroline-5-carboxylate

Participating genes (3): OGLUM03G28010, OGLUM04G00270, OGLUM05G25390